A KEGG organism pathway
Organism: Pontibacillus sp. HMF3514 (Prokaryotes > Bacteria > Bacilli > Pontibacillus)
Projected from a reference pathway through KEGG orthologs, so not all of it need apply to this organism.

## Genes
  GS400_03860: hypothetical protein [K02342; EC 2.7.7.7]
  GS400_13075: 3'-5' exonuclease [K02342; EC 2.7.7.7]
  dnaE (GS400_14945): DNA polymerase III subunit alpha [K02337; EC 2.7.7.7]
  GS400_09365: PolC-type DNA polymerase III [K03763; EC 2.7.7.7]
  dnaX (GS400_00205): DNA polymerase III subunit gamma/tau [K02343; EC 2.7.7.7]
  holB (GS400_00270): DNA polymerase III subunit delta' [K02341; EC 2.7.7.7]
  holA (GS400_13925): DNA polymerase III subunit delta [K02340; EC 2.7.7.7]
  dnaN (GS400_00010): DNA polymerase III subunit beta [K02338; EC 2.7.7.7]
  dnaB (GS400_19865): replicative DNA helicase [K02314; EC 5.6.2.3]
  GS400_13625: DNA primase [K02316; EC 2.7.7.101]
  ssb (GS400_19890): single-stranded DNA-binding protein [K03111]
  GS400_10650: reverse transcriptase-like protein [K03469; EC 3.1.26.4]
  GS400_12550: reverse transcriptase-like protein [K03469; EC 3.1.26.4]
  GS400_09085: ribonuclease HII [K03470; EC 3.1.26.4]
  GS400_14730: ribonuclease HIII [K03471; EC 3.1.26.4]
  polA (GS400_14855): DNA polymerase I [K02335; EC 2.7.7.7]
  ligA (GS400_02530): NAD-dependent DNA ligase LigA [K01972; EC 6.5.1.2]

This pathway is DNA replication - Pontibacillus sp. HMF3514.
KEGG pathway pof03030
Class: Genetic Information Processing > Replication and repair
